KBase model GCF_000025505.1: Nitrogen metabolism
Organism: Ferroglobus placidus DSM 10642
5 reactions and 2 genes.
The model file names no subsystems; reactions are grouped by the subsystem or pathway that their identifiers have in BiGG, VMH, KEGG or MetaCyc, so a group may be only a fragment of its pathway.

1. Ammonia:ferredoxin oxidoreductase, EC 1.7.7.1
   2 H2O + NH3 + 6 Oxidizedferredoxin <=> 8 H+ + Nitrite + 6 Reducedferredoxin  (cytosol)
   Genes: FERP_RS11120
   KEGG R00790

2. ammonium-hydroxide:NADP+ oxidoreductase, EC 1.6.6.-, 1.7.1.15, 1.7.1.4
   3 NADH + 5 H+ + Nitrite => 2 H2O + 3 NAD + NH3  (cytosol)
   Genes: FERP_RS06110

3. Nitrite reductase (NAD(P)H), EC 1.7.1.4
   3 NADPH + 5 H+ + Nitrite => 2 H2O + 3 NADP + NH3  (cytosol)
   Genes: FERP_RS06110

4. carbonate hydro-lyase (carbon-dioxide-forming), EC 4.2.1.1
   H2O + CO2 => H+ + H2CO3  (cytosol)
   KEGG R00132

5. ammonia:ferricytochrome-c oxidoreductase, EC 1.7.2.2
   2 H2O + NH3 + 6 Cytochrome c3+ => 8 H+ + Nitrite + 6 Cytochrome c2+  (cytosol)
   KEGG R05712

Genes: FERP_RS06110, FERP_RS11120